Organism: Brucella oryzae. Proteins placed by automatic annotation (unreviewed entries).

Sub-pathway: heme O from protoheme
Step 1 of 1: heme o synthase (EC 2.5.1.141). Genes: ctaB (C3731_05655, A0A2S7J2P7)
  heme b + (2E,6E)-farnesyl diphosphate + H2O = Fe(II)-heme o + diphosphate [RHEA:28070]

Pathway: heme O biosynthesis (porphyrin-containing compound metabolism) in Brucella oryzae.
